RNA biosynthesis
Beta vulgaris, MapMan bin assignment (PLAZA 5.0)

Identifier: 15
Child terms with annotated genes: RNA biosynthesis > DNA-dependent RNA polymerase (Pol) complexes (27); RNA biosynthesis > RNA polymerase I-dependent transcription (12); RNA biosynthesis > RNA polymerase II-dependent transcription (150); RNA biosynthesis > RNA polymerase III-dependent transcription (22); RNA biosynthesis > transcriptional regulation (1186); RNA biosynthesis > organelle machinery (59)

RNA biosynthesis > DNA-dependent RNA polymerase (Pol) complexes (27):
EL10Ac1g00144 EL10Ac1g00646 EL10Ac1g00656 EL10Ac1g00990 EL10Ac1g02243 EL10Ac2g02765 EL10Ac2g02803 EL10Ac2g02825 EL10Ac2g03322 EL10Ac2g04112 EL10Ac3g05464 EL10Ac3g07213 EL10Ac3g07468 EL10Ac4g10363 EL10Ac5g11594 EL10Ac5g11725 EL10Ac5g12720 EL10Ac6g13333 EL10Ac7g16082 EL10Ac7g16096 EL10Ac7g17722 EL10Ac7g17904 EL10Ac8g20379 EL10Ac9g20857 EL10Ac9g21491
EL10Ac9g22306 EL10Ac9g22885

RNA biosynthesis > RNA polymerase I-dependent transcription (12):
EL10Ac1g01696, EL10Ac1g02277, EL10Ac4g09711, EL10Ac6g13205, EL10Ac6g13885, EL10Ac6g14931, EL10Ac7g16378, EL10Ac7g16380, EL10Ac9g21803, EL10Ac9g22126, EL10As2g23156, EL10As5g23508

RNA biosynthesis > RNA polymerase II-dependent transcription (150):
EL10Ac1g00027, EL10Ac1g00363, EL10Ac1g00416, EL10Ac1g00569, EL10Ac1g00704, EL10Ac1g01047, EL10Ac1g01470, EL10Ac1g01661, EL10Ac1g02225, EL10Ac1g02374, EL10Ac2g02432, EL10Ac2g02482, EL10Ac2g02541, EL10Ac2g02612, EL10Ac2g02619, EL10Ac2g02702, EL10Ac2g02715, EL10Ac2g02766, EL10Ac2g02952, EL10Ac2g03147, EL10Ac2g03377, EL10Ac2g03426, EL10Ac2g03532, EL10Ac2g03587, EL10Ac2g03673,
EL10Ac2g03754, EL10Ac2g04298, EL10Ac2g04540, EL10Ac2g04560, EL10Ac3g04962, EL10Ac3g05823, EL10Ac3g05889, EL10Ac3g05929, EL10Ac3g05994, EL10Ac3g06089, EL10Ac3g06123, EL10Ac3g06218, EL10Ac3g06327, EL10Ac3g06403, EL10Ac3g06489, EL10Ac3g06948, EL10Ac3g06954, EL10Ac3g07112, EL10Ac3g07266, EL10Ac3g07304, EL10Ac3g07358, EL10Ac3g07399, EL10Ac3g07419, EL10Ac4g07675, EL10Ac4g08683,
EL10Ac4g08756, EL10Ac4g08952, EL10Ac4g09078, EL10Ac4g09148, EL10Ac4g09232, EL10Ac4g09456, EL10Ac4g09460, EL10Ac4g09532, EL10Ac4g09635, EL10Ac4g09669, EL10Ac4g09793, EL10Ac4g10050, EL10Ac4g10060, EL10Ac4g10173, EL10Ac4g10213, EL10Ac4g10385, EL10Ac5g10465, EL10Ac5g10577, EL10Ac5g10893, EL10Ac5g11115, EL10Ac5g11246, EL10Ac5g11508, EL10Ac5g11649, EL10Ac5g11677, EL10Ac5g11897,
EL10Ac5g12107, EL10Ac5g12329, EL10Ac5g12347, EL10Ac5g12406, EL10Ac5g12425, EL10Ac5g12531, EL10Ac5g12584, EL10Ac6g13500, EL10Ac6g13730, EL10Ac6g13926, EL10Ac6g13986, EL10Ac6g14152, EL10Ac6g14300, EL10Ac6g14309, EL10Ac6g14610, EL10Ac6g14644, EL10Ac6g14988, EL10Ac6g15093, EL10Ac6g15112, EL10Ac6g15358, EL10Ac6g15479, EL10Ac6g15480, EL10Ac6g15642, EL10Ac7g15816, EL10Ac7g16069,
EL10Ac7g16147, EL10Ac7g16222, EL10Ac7g16373, EL10Ac7g16445, EL10Ac7g16819, EL10Ac7g17105, EL10Ac7g17204, EL10Ac7g17526, EL10Ac7g17776, EL10Ac7g17932, EL10Ac7g18073, EL10Ac7g18133, EL10Ac7g18162, EL10Ac8g18529, EL10Ac8g18623, EL10Ac8g18637, EL10Ac8g18718, EL10Ac8g18726, EL10Ac8g18878, EL10Ac8g18914, EL10Ac8g19107, EL10Ac8g19111, EL10Ac8g19498, EL10Ac8g19791, EL10Ac8g20032,
EL10Ac8g20176, EL10Ac8g20241, EL10Ac8g20336, EL10Ac8g20342, EL10Ac8g20345, EL10Ac8g20363, EL10Ac8g20405, EL10Ac9g20840, EL10Ac9g21088, EL10Ac9g21097, EL10Ac9g21147, EL10Ac9g21206, EL10Ac9g21318, EL10Ac9g21802, EL10Ac9g22675, EL10Ac9g22782, EL10Ac9g22878, EL10Ac9g22906, EL10Ac9g22922, EL10Ac9g23021, EL10As5g23491, EL10As5g23493, EL10As5g23505, EL10As8g23838, EL10As9g23941

RNA biosynthesis > RNA polymerase III-dependent transcription (22):
EL10Ac6g14241 EL10Ac4g09544 EL10Ac4g10160 EL10Ac3g05864 EL10Ac9g21802 EL10Ac9g22289 EL10Ac7g16222 EL10Ac5g10861 EL10Ac7g17738 EL10Ac3g07342 EL10Ac3g06164 EL10Ac2g02705 EL10Ac4g10131 EL10Ac5g10434 EL10Ac4g10129 EL10Ac4g10155 EL10Ac3g05092 EL10Ac3g05622 EL10Ac4g10121 EL10Ac4g10168 EL10Ac8g19108 EL10Ac3g05170

RNA biosynthesis > transcriptional regulation (1186):
EL10Ac1g00019, EL10Ac1g00046, EL10Ac1g00066, EL10Ac1g00068, EL10Ac1g00081, EL10Ac1g00104, EL10Ac1g00111, EL10Ac1g00119, EL10Ac1g00126, EL10Ac1g00142, EL10Ac1g00168, EL10Ac1g00171, EL10Ac1g00181, EL10Ac1g00194, EL10Ac1g00201, EL10Ac1g00203, EL10Ac1g00234, EL10Ac1g00237, EL10Ac1g00250, EL10Ac1g00251, EL10Ac1g00253, EL10Ac1g00257, EL10Ac1g00299, EL10Ac1g00315, EL10Ac1g00320,
EL10Ac1g00342, EL10Ac1g00352, EL10Ac1g00357, EL10Ac1g00364, EL10Ac1g00395, EL10Ac1g00451, EL10Ac1g00452, EL10Ac1g00469, EL10Ac1g00472, EL10Ac1g00473, EL10Ac1g00493, EL10Ac1g00497, EL10Ac1g00511, EL10Ac1g00537, EL10Ac1g00539, EL10Ac1g00563, EL10Ac1g00566, EL10Ac1g00603, EL10Ac1g00618, EL10Ac1g00672, EL10Ac1g00683, EL10Ac1g00684, EL10Ac1g00752, EL10Ac1g00756, EL10Ac1g00783,
EL10Ac1g00802, EL10Ac1g00815, EL10Ac1g00826, EL10Ac1g00831, EL10Ac1g00833, EL10Ac1g00847, EL10Ac1g00895, EL10Ac1g00904, EL10Ac1g00905, EL10Ac1g00909, EL10Ac1g00933, EL10Ac1g00942, EL10Ac1g00949, EL10Ac1g00953, EL10Ac1g00971, EL10Ac1g00993, EL10Ac1g01057, EL10Ac1g01065, EL10Ac1g01082, EL10Ac1g01100, EL10Ac1g01104, EL10Ac1g01126, EL10Ac1g01134, EL10Ac1g01161, EL10Ac1g01192,
EL10Ac1g01199, EL10Ac1g01220, EL10Ac1g01253, EL10Ac1g01347, EL10Ac1g01348, EL10Ac1g01376, EL10Ac1g01438, EL10Ac1g01439, EL10Ac1g01447, EL10Ac1g01485, EL10Ac1g01487, EL10Ac1g01507, EL10Ac1g01508, EL10Ac1g01522, EL10Ac1g01540, EL10Ac1g01548, EL10Ac1g01559, EL10Ac1g01564, EL10Ac1g01588, EL10Ac1g01651, EL10Ac1g01665, EL10Ac1g01699, EL10Ac1g01718, EL10Ac1g01749, EL10Ac1g01753,
EL10Ac1g01757, EL10Ac1g01771, EL10Ac1g01844, EL10Ac1g01864, EL10Ac1g01868, EL10Ac1g01872, EL10Ac1g01892, EL10Ac1g01909, EL10Ac1g01940, EL10Ac1g01956, EL10Ac1g01997, EL10Ac1g01998, EL10Ac1g02139, EL10Ac1g02190, EL10Ac1g02227, EL10Ac1g02240, EL10Ac1g02255, EL10Ac1g02259, EL10Ac1g02262, EL10Ac1g02293, EL10Ac1g02303, EL10Ac1g02334, EL10Ac1g02338, EL10Ac1g02345, EL10Ac1g02347,
EL10Ac1g02356, EL10Ac1g02372, EL10Ac1g02392, EL10Ac2g02415, EL10Ac2g02424, EL10Ac2g02435, EL10Ac2g02454, EL10Ac2g02550, EL10Ac2g02555, EL10Ac2g02558, EL10Ac2g02562, EL10Ac2g02597, EL10Ac2g02609, EL10Ac2g02610, EL10Ac2g02647, EL10Ac2g02657, EL10Ac2g02660, EL10Ac2g02711, EL10Ac2g02717, EL10Ac2g02770, EL10Ac2g02788, EL10Ac2g02890, EL10Ac2g02906, EL10Ac2g02925, EL10Ac2g02946,
EL10Ac2g02965, EL10Ac2g02976, EL10Ac2g02982, EL10Ac2g02988, EL10Ac2g02990, EL10Ac2g02991, EL10Ac2g02993, EL10Ac2g03003, EL10Ac2g03029, EL10Ac2g03063, EL10Ac2g03088, EL10Ac2g03109, EL10Ac2g03110, EL10Ac2g03164, EL10Ac2g03205, EL10Ac2g03206, EL10Ac2g03240, EL10Ac2g03285, EL10Ac2g03304, EL10Ac2g03334, EL10Ac2g03339, EL10Ac2g03365, EL10Ac2g03367, EL10Ac2g03441, EL10Ac2g03442,
EL10Ac2g03544, EL10Ac2g03560, EL10Ac2g03573, EL10Ac2g03629, EL10Ac2g03675, EL10Ac2g03702, EL10Ac2g03712, EL10Ac2g03741, EL10Ac2g03749, EL10Ac2g03810, EL10Ac2g03815, EL10Ac2g03825, EL10Ac2g03834, EL10Ac2g03854, EL10Ac2g03864, EL10Ac2g03883, EL10Ac2g03900, EL10Ac2g03948, EL10Ac2g03953, EL10Ac2g03963, EL10Ac2g03967, EL10Ac2g04000, EL10Ac2g04003, EL10Ac2g04022, EL10Ac2g04052,
EL10Ac2g04070, EL10Ac2g04110, EL10Ac2g04117, EL10Ac2g04136, EL10Ac2g04137, EL10Ac2g04142, EL10Ac2g04153, EL10Ac2g04154, EL10Ac2g04223, EL10Ac2g04233, EL10Ac2g04245, EL10Ac2g04271, EL10Ac2g04317, EL10Ac2g04325, EL10Ac2g04334, EL10Ac2g04380, EL10Ac2g04397, EL10Ac2g04403, EL10Ac2g04431, EL10Ac2g04444, EL10Ac2g04445, EL10Ac2g04446, EL10Ac2g04474, EL10Ac2g04521, EL10Ac2g04572,
EL10Ac2g04604, EL10Ac2g04612, EL10Ac2g04647, EL10Ac2g04680, EL10Ac2g04703, EL10Ac2g04707, EL10Ac2g04710, EL10Ac2g04717, EL10Ac2g04726, EL10Ac2g04731, EL10Ac2g04760, EL10Ac2g04776, EL10Ac2g04784, EL10Ac2g04794, EL10Ac2g04832, EL10Ac2g04857, EL10Ac2g04858, EL10Ac2g04860, EL10Ac2g04862, EL10Ac2g04863, EL10Ac2g04895, EL10Ac2g04902, EL10Ac3g04925, EL10Ac3g04929, EL10Ac3g04931,
EL10Ac3g04978, EL10Ac3g04979, EL10Ac3g04980, EL10Ac3g05007, EL10Ac3g05022, EL10Ac3g05024, EL10Ac3g05025, EL10Ac3g05030, EL10Ac3g05042, EL10Ac3g05049, EL10Ac3g05051, EL10Ac3g05058, EL10Ac3g05062, EL10Ac3g05150, EL10Ac3g05169, EL10Ac3g05196, EL10Ac3g05200, EL10Ac3g05205, EL10Ac3g05267, EL10Ac3g05289, EL10Ac3g05345, EL10Ac3g05346, EL10Ac3g05354, EL10Ac3g05360, EL10Ac3g05406,
EL10Ac3g05411, EL10Ac3g05439, EL10Ac3g05455, EL10Ac3g05466, EL10Ac3g05517, EL10Ac3g05525, EL10Ac3g05528, EL10Ac3g05599, EL10Ac3g05647, EL10Ac3g05652, EL10Ac3g05653, EL10Ac3g05685, EL10Ac3g05688, EL10Ac3g05689, EL10Ac3g05698, EL10Ac3g05713, EL10Ac3g05718, EL10Ac3g05725, EL10Ac3g05735, EL10Ac3g05736, EL10Ac3g05755, EL10Ac3g05756, EL10Ac3g05757, EL10Ac3g05794, EL10Ac3g05831,
EL10Ac3g05840, EL10Ac3g05847, EL10Ac3g05872, EL10Ac3g05884, EL10Ac3g05904, EL10Ac3g05906, EL10Ac3g05951, EL10Ac3g05952, EL10Ac3g05972, EL10Ac3g05984, EL10Ac3g06006, EL10Ac3g06018, EL10Ac3g06085, EL10Ac3g06093, EL10Ac3g06264, EL10Ac3g06295, EL10Ac3g06367, EL10Ac3g06371, EL10Ac3g06402, EL10Ac3g06437, EL10Ac3g06487, EL10Ac3g06512, EL10Ac3g06527, EL10Ac3g06581, EL10Ac3g06582,
EL10Ac3g06583, EL10Ac3g06658, EL10Ac3g06665, EL10Ac3g06708, EL10Ac3g06800, EL10Ac3g06838, EL10Ac3g06872, EL10Ac3g06895, EL10Ac3g06925, EL10Ac3g06934, EL10Ac3g06940, EL10Ac3g06956, EL10Ac3g06975, EL10Ac3g06978, EL10Ac3g06983, EL10Ac3g07011, EL10Ac3g07023, EL10Ac3g07033, EL10Ac3g07099, EL10Ac3g07102, EL10Ac3g07106, EL10Ac3g07185, EL10Ac3g07220, EL10Ac3g07221, EL10Ac3g07224,
EL10Ac3g07228, EL10Ac3g07239, EL10Ac3g07254, EL10Ac3g07277, EL10Ac3g07372, EL10Ac3g07383, EL10Ac3g07386, EL10Ac3g07400, EL10Ac3g07420, EL10Ac3g07447, EL10Ac3g07467, EL10Ac3g07485, EL10Ac3g07488, EL10Ac4g07500, EL10Ac4g07563, EL10Ac4g07609, EL10Ac4g07612, EL10Ac4g07616, EL10Ac4g07618, EL10Ac4g07634, EL10Ac4g07707, EL10Ac4g07789, EL10Ac4g07854, EL10Ac4g07986, EL10Ac4g07993,
EL10Ac4g08001, EL10Ac4g08030, EL10Ac4g08054, EL10Ac4g08081, EL10Ac4g08096, EL10Ac4g08102, EL10Ac4g08108, EL10Ac4g08127, EL10Ac4g08128, EL10Ac4g08182, EL10Ac4g08197, EL10Ac4g08220, EL10Ac4g08236, EL10Ac4g08242, EL10Ac4g08272, EL10Ac4g08299, EL10Ac4g08319, EL10Ac4g08350, EL10Ac4g08392, EL10Ac4g08416, EL10Ac4g08527, EL10Ac4g08529, EL10Ac4g08555, EL10Ac4g08568, EL10Ac4g08623,
EL10Ac4g08657, EL10Ac4g08693, EL10Ac4g08704, EL10Ac4g08724, EL10Ac4g08794, EL10Ac4g08800, EL10Ac4g08820, EL10Ac4g08899, EL10Ac4g08916, EL10Ac4g08920, EL10Ac4g08930, EL10Ac4g08934, EL10Ac4g08957, EL10Ac4g08958, EL10Ac4g08983, EL10Ac4g08989, EL10Ac4g08992, EL10Ac4g09031, EL10Ac4g09038, EL10Ac4g09046, EL10Ac4g09048, EL10Ac4g09052, EL10Ac4g09054, EL10Ac4g09061, EL10Ac4g09086,
EL10Ac4g09092, EL10Ac4g09093, EL10Ac4g09103, EL10Ac4g09109, EL10Ac4g09110, EL10Ac4g09138, EL10Ac4g09142, EL10Ac4g09168, EL10Ac4g09191, EL10Ac4g09313, EL10Ac4g09333, EL10Ac4g09374, EL10Ac4g09399, EL10Ac4g09431, EL10Ac4g09473, EL10Ac4g09509, EL10Ac4g09540, EL10Ac4g09570, EL10Ac4g09579, EL10Ac4g09592, EL10Ac4g09600, EL10Ac4g09624, EL10Ac4g09636, EL10Ac4g09656, EL10Ac4g09657,
EL10Ac4g09670, EL10Ac4g09671, EL10Ac4g09679, EL10Ac4g09712, EL10Ac4g09730, EL10Ac4g09733, EL10Ac4g09843, EL10Ac4g09867, EL10Ac4g09872, EL10Ac4g09892, EL10Ac4g09965, EL10Ac4g09966, EL10Ac4g09969, EL10Ac4g09976, EL10Ac4g10015, EL10Ac4g10046, EL10Ac4g10053, EL10Ac4g10054, EL10Ac4g10098, EL10Ac4g10128, EL10Ac4g10133, EL10Ac4g10134, EL10Ac4g10149, EL10Ac4g10153, EL10Ac4g10157,
EL10Ac4g10176, EL10Ac4g10179, EL10Ac4g10210, EL10Ac4g10245, EL10Ac4g10258, EL10Ac4g10274, EL10Ac4g10296, EL10Ac4g10300, EL10Ac4g10307, EL10Ac4g10329, EL10Ac4g10373, EL10Ac4g10378, EL10Ac4g10382, EL10Ac5g10401, EL10Ac5g10406, EL10Ac5g10407, EL10Ac5g10423, EL10Ac5g10424, EL10Ac5g10435, EL10Ac5g10436, EL10Ac5g10454, EL10Ac5g10470, EL10Ac5g10493, EL10Ac5g10494, EL10Ac5g10552,
EL10Ac5g10594, EL10Ac5g10614, EL10Ac5g10623, EL10Ac5g10644, EL10Ac5g10671, EL10Ac5g10684, EL10Ac5g10742, EL10Ac5g10745, EL10Ac5g10769, EL10Ac5g10818, EL10Ac5g10837, EL10Ac5g10870, EL10Ac5g10878, EL10Ac5g10890, EL10Ac5g10919, EL10Ac5g10942, EL10Ac5g10955, EL10Ac5g10968, EL10Ac5g10975, EL10Ac5g10982, EL10Ac5g11011, EL10Ac5g11022, EL10Ac5g11029, EL10Ac5g11033, EL10Ac5g11046,
EL10Ac5g11071, EL10Ac5g11075, EL10Ac5g11088, EL10Ac5g11103, EL10Ac5g11150, EL10Ac5g11173, EL10Ac5g11176, EL10Ac5g11191, EL10Ac5g11193, EL10Ac5g11196, EL10Ac5g11248, EL10Ac5g11279, EL10Ac5g11282, EL10Ac5g11300, EL10Ac5g11301, EL10Ac5g11322, EL10Ac5g11372, EL10Ac5g11403, EL10Ac5g11416, EL10Ac5g11457, EL10Ac5g11529, EL10Ac5g11586, EL10Ac5g11590, EL10Ac5g11610, EL10Ac5g11673,
EL10Ac5g11684, EL10Ac5g11690, EL10Ac5g11720, EL10Ac5g11772, EL10Ac5g11838, EL10Ac5g11861, EL10Ac5g11892, EL10Ac5g11929, EL10Ac5g11980, EL10Ac5g12020, EL10Ac5g12025, EL10Ac5g12046, EL10Ac5g12052, EL10Ac5g12061, EL10Ac5g12070, EL10Ac5g12088, EL10Ac5g12090, EL10Ac5g12095, EL10Ac5g12117, EL10Ac5g12131, EL10Ac5g12132, EL10Ac5g12137, EL10Ac5g12156, EL10Ac5g12170, EL10Ac5g12185,
EL10Ac5g12265, EL10Ac5g12284, EL10Ac5g12314, EL10Ac5g12315, EL10Ac5g12332, EL10Ac5g12337, EL10Ac5g12345, EL10Ac5g12358, EL10Ac5g12386, EL10Ac5g12393, EL10Ac5g12407, EL10Ac5g12410, EL10Ac5g12420, EL10Ac5g12422, EL10Ac5g12426, EL10Ac5g12466, EL10Ac5g12488, EL10Ac5g12489, EL10Ac5g12492, EL10Ac5g12499, EL10Ac5g12519, EL10Ac5g12546, EL10Ac5g12552, EL10Ac5g12603, EL10Ac5g12613,
EL10Ac5g12636, EL10Ac5g12645, EL10Ac5g12680, EL10Ac5g12693, EL10Ac5g12708, EL10Ac5g12711, EL10Ac5g12723, EL10Ac5g12726, EL10Ac5g12730, EL10Ac5g12731, EL10Ac5g12734, EL10Ac5g12749, EL10Ac5g12752, EL10Ac5g12771, EL10Ac5g12792, EL10Ac5g12799, EL10Ac5g12812, EL10Ac5g12835, EL10Ac5g12839, EL10Ac5g12873, EL10Ac5g12898, EL10Ac5g12906, EL10Ac5g12940, EL10Ac5g12944, EL10Ac5g12952,
EL10Ac5g12972, EL10Ac5g12985, EL10Ac5g13004, EL10Ac5g13007, EL10Ac5g13016, EL10Ac5g13021, EL10Ac5g13052, EL10Ac5g13080, EL10Ac6g13088, EL10Ac6g13114, EL10Ac6g13143, EL10Ac6g13144, EL10Ac6g13160, EL10Ac6g13174, EL10Ac6g13184, EL10Ac6g13197, EL10Ac6g13206, EL10Ac6g13222, EL10Ac6g13225, EL10Ac6g13229, EL10Ac6g13242, EL10Ac6g13276, EL10Ac6g13290, EL10Ac6g13292, EL10Ac6g13293,
EL10Ac6g13294, EL10Ac6g13307, EL10Ac6g13312, EL10Ac6g13383, EL10Ac6g13391, EL10Ac6g13397, EL10Ac6g13424, EL10Ac6g13495, EL10Ac6g13514, EL10Ac6g13523, EL10Ac6g13528, EL10Ac6g13529, EL10Ac6g13531, EL10Ac6g13535, EL10Ac6g13542, EL10Ac6g13572, EL10Ac6g13579, EL10Ac6g13581, EL10Ac6g13610, EL10Ac6g13680, EL10Ac6g13704, EL10Ac6g13714, EL10Ac6g13753, EL10Ac6g13792, EL10Ac6g13813,
EL10Ac6g13843, EL10Ac6g13894, EL10Ac6g13927, EL10Ac6g13957, EL10Ac6g13972, EL10Ac6g14000, EL10Ac6g14028, EL10Ac6g14031, EL10Ac6g14042, EL10Ac6g14107, EL10Ac6g14186, EL10Ac6g14280, EL10Ac6g14281, EL10Ac6g14353, EL10Ac6g14369, EL10Ac6g14374, EL10Ac6g14403, EL10Ac6g14404, EL10Ac6g14415, EL10Ac6g14420, EL10Ac6g14459, EL10Ac6g14468, EL10Ac6g14469, EL10Ac6g14484, EL10Ac6g14495,
EL10Ac6g14503, EL10Ac6g14508, EL10Ac6g14532, EL10Ac6g14580, EL10Ac6g14623, EL10Ac6g14624, EL10Ac6g14657, EL10Ac6g14666, EL10Ac6g14703, EL10Ac6g14709, EL10Ac6g14710, EL10Ac6g14741, EL10Ac6g14795, EL10Ac6g14806, EL10Ac6g14847, EL10Ac6g14867, EL10Ac6g14904, EL10Ac6g14910, EL10Ac6g14911, EL10Ac6g14917, EL10Ac6g14923, EL10Ac6g14947, EL10Ac6g14970, EL10Ac6g14971, EL10Ac6g14975,
EL10Ac6g14976, EL10Ac6g14977, EL10Ac6g14991, EL10Ac6g15003, EL10Ac6g15025, EL10Ac6g15026, EL10Ac6g15033, EL10Ac6g15034, EL10Ac6g15053, EL10Ac6g15058, EL10Ac6g15068, EL10Ac6g15085, EL10Ac6g15113, EL10Ac6g15116, EL10Ac6g15117, EL10Ac6g15145, EL10Ac6g15162, EL10Ac6g15165, EL10Ac6g15195, EL10Ac6g15210, EL10Ac6g15217, EL10Ac6g15219, EL10Ac6g15223, EL10Ac6g15241, EL10Ac6g15252,
EL10Ac6g15275, EL10Ac6g15276, EL10Ac6g15345, EL10Ac6g15346, EL10Ac6g15394, EL10Ac6g15399, EL10Ac6g15434, EL10Ac6g15439, EL10Ac6g15475, EL10Ac6g15511, EL10Ac6g15547, EL10Ac6g15549, EL10Ac6g15551, EL10Ac6g15569, EL10Ac6g15577, EL10Ac6g15592, EL10Ac6g15596, EL10Ac6g15603, EL10Ac6g15604, EL10Ac6g15619, EL10Ac6g15640, EL10Ac6g15641, EL10Ac6g15679, EL10Ac6g15689, EL10Ac6g15704,
EL10Ac6g15715, EL10Ac6g15717, EL10Ac6g15718, EL10Ac6g15721, EL10Ac6g15723, EL10Ac6g15728, EL10Ac6g15747, EL10Ac6g15751, EL10Ac6g15752, EL10Ac6g15753, EL10Ac6g15759, EL10Ac6g15760, EL10Ac7g15780, EL10Ac7g15810, EL10Ac7g15811, EL10Ac7g15812, EL10Ac7g15817, EL10Ac7g15850, EL10Ac7g15851, EL10Ac7g15855, EL10Ac7g15861, EL10Ac7g15877, EL10Ac7g15906, EL10Ac7g15907, EL10Ac7g15931,
EL10Ac7g15962, EL10Ac7g15966, EL10Ac7g15994, EL10Ac7g15998, EL10Ac7g15999, EL10Ac7g16037, EL10Ac7g16038, EL10Ac7g16039, EL10Ac7g16040, EL10Ac7g16041, EL10Ac7g16081, EL10Ac7g16121, EL10Ac7g16136, EL10Ac7g16140, EL10Ac7g16201, EL10Ac7g16204, EL10Ac7g16206, EL10Ac7g16207, EL10Ac7g16211, EL10Ac7g16213, EL10Ac7g16215, EL10Ac7g16221, EL10Ac7g16274, EL10Ac7g16294, EL10Ac7g16319,
EL10Ac7g16321, EL10Ac7g16344, EL10Ac7g16348, EL10Ac7g16363, EL10Ac7g16365, EL10Ac7g16393, EL10Ac7g16408, EL10Ac7g16410, EL10Ac7g16411, EL10Ac7g16441, EL10Ac7g16453, EL10Ac7g16467, EL10Ac7g16473, EL10Ac7g16479, EL10Ac7g16535, EL10Ac7g16558, EL10Ac7g16612, EL10Ac7g16619, EL10Ac7g16641, EL10Ac7g16668, EL10Ac7g16681, EL10Ac7g16704, EL10Ac7g16759, EL10Ac7g16766, EL10Ac7g16790,
EL10Ac7g16817, EL10Ac7g16838, EL10Ac7g16877, EL10Ac7g16925, EL10Ac7g16952, EL10Ac7g16969, EL10Ac7g16979, EL10Ac7g16982, EL10Ac7g16992, EL10Ac7g16993, EL10Ac7g17014, EL10Ac7g17027, EL10Ac7g17044, EL10Ac7g17069, EL10Ac7g17099, EL10Ac7g17111, EL10Ac7g17149, EL10Ac7g17200, EL10Ac7g17203, EL10Ac7g17227, EL10Ac7g17322, EL10Ac7g17330, EL10Ac7g17333, EL10Ac7g17343, EL10Ac7g17387,
EL10Ac7g17393, EL10Ac7g17428, EL10Ac7g17492, EL10Ac7g17517, EL10Ac7g17556, EL10Ac7g17567, EL10Ac7g17571, EL10Ac7g17592, EL10Ac7g17612, EL10Ac7g17613, EL10Ac7g17614, EL10Ac7g17654, EL10Ac7g17668, EL10Ac7g17675, EL10Ac7g17754, EL10Ac7g17799, EL10Ac7g17813, EL10Ac7g17818, EL10Ac7g17827, EL10Ac7g17847, EL10Ac7g17907, EL10Ac7g17917, EL10Ac7g17962, EL10Ac7g18044, EL10Ac7g18057,
EL10Ac7g18071, EL10Ac7g18107, EL10Ac7g18172, EL10Ac7g18179, EL10Ac8g18260, EL10Ac8g18270, EL10Ac8g18290, EL10Ac8g18320, EL10Ac8g18337, EL10Ac8g18350, EL10Ac8g18407, EL10Ac8g18417, EL10Ac8g18421, EL10Ac8g18428, EL10Ac8g18436, EL10Ac8g18443, EL10Ac8g18493, EL10Ac8g18499, EL10Ac8g18514, EL10Ac8g18561, EL10Ac8g18569, EL10Ac8g18575, EL10Ac8g18594, EL10Ac8g18663, EL10Ac8g18683,
EL10Ac8g18688, EL10Ac8g18693, EL10Ac8g18704, EL10Ac8g18731, EL10Ac8g18802, EL10Ac8g18808, EL10Ac8g18844, EL10Ac8g18870, EL10Ac8g18901, EL10Ac8g18930, EL10Ac8g18932, EL10Ac8g18933, EL10Ac8g18934, EL10Ac8g18935, EL10Ac8g19004, EL10Ac8g19009, EL10Ac8g19010, EL10Ac8g19013, EL10Ac8g19058, EL10Ac8g19106, EL10Ac8g19112, EL10Ac8g19140, EL10Ac8g19184, EL10Ac8g19187, EL10Ac8g19192,
EL10Ac8g19197, EL10Ac8g19205, EL10Ac8g19209, EL10Ac8g19238, EL10Ac8g19291, EL10Ac8g19309, EL10Ac8g19332, EL10Ac8g19378, EL10Ac8g19384, EL10Ac8g19413, EL10Ac8g19493, EL10Ac8g19504, EL10Ac8g19517, EL10Ac8g19637, EL10Ac8g19648, EL10Ac8g19657, EL10Ac8g19665, EL10Ac8g19696, EL10Ac8g19770, EL10Ac8g19814, EL10Ac8g19823, EL10Ac8g19845, EL10Ac8g19848, EL10Ac8g19877, EL10Ac8g19881,
EL10Ac8g19886, EL10Ac8g19952, EL10Ac8g20004, EL10Ac8g20040, EL10Ac8g20041, EL10Ac8g20053, EL10Ac8g20094, EL10Ac8g20128, EL10Ac8g20135, EL10Ac8g20229, EL10Ac8g20261, EL10Ac8g20264, EL10Ac8g20277, EL10Ac8g20307, EL10Ac8g20332, EL10Ac8g20390, EL10Ac8g20391, EL10Ac8g20393, EL10Ac8g20396, EL10Ac8g20410, EL10Ac8g20413, EL10Ac8g20416, EL10Ac8g20422, EL10Ac8g20425, EL10Ac8g20427,
EL10Ac8g20443, EL10Ac8g20444, EL10Ac8g20447, EL10Ac8g20449, EL10Ac8g20452, EL10Ac8g20466, EL10Ac8g20469, EL10Ac8g20470, EL10Ac8g20487, EL10Ac8g20513, EL10Ac8g20545, EL10Ac8g20546, EL10Ac8g20562, EL10Ac8g20585, EL10Ac8g20595, EL10Ac8g20598, EL10Ac8g20616, EL10Ac9g20652, EL10Ac9g20653, EL10Ac9g20662, EL10Ac9g20685, EL10Ac9g20686, EL10Ac9g20699, EL10Ac9g20729, EL10Ac9g20802,
EL10Ac9g20816, EL10Ac9g20822, EL10Ac9g20826, EL10Ac9g20827, EL10Ac9g20844, EL10Ac9g20854, EL10Ac9g20856, EL10Ac9g20864, EL10Ac9g20871, EL10Ac9g20884, EL10Ac9g20942, EL10Ac9g20986, EL10Ac9g21057, EL10Ac9g21079, EL10Ac9g21104, EL10Ac9g21154, EL10Ac9g21158, EL10Ac9g21159, EL10Ac9g21165, EL10Ac9g21187, EL10Ac9g21209, EL10Ac9g21243, EL10Ac9g21244, EL10Ac9g21271, EL10Ac9g21279,
EL10Ac9g21368, EL10Ac9g21382, EL10Ac9g21394, EL10Ac9g21413, EL10Ac9g21427, EL10Ac9g21441, EL10Ac9g21479, EL10Ac9g21518, EL10Ac9g21519, EL10Ac9g21540, EL10Ac9g21560, EL10Ac9g21561, EL10Ac9g21566, EL10Ac9g21584, EL10Ac9g21614, EL10Ac9g21622, EL10Ac9g21638, EL10Ac9g21650, EL10Ac9g21668, EL10Ac9g21674, EL10Ac9g21713, EL10Ac9g21714, EL10Ac9g21720, EL10Ac9g21782, EL10Ac9g21789,
EL10Ac9g21795, EL10Ac9g21796, EL10Ac9g21820, EL10Ac9g21833, EL10Ac9g21867, EL10Ac9g21883, EL10Ac9g21884, EL10Ac9g21914, EL10Ac9g21936, EL10Ac9g21943, EL10Ac9g21997, EL10Ac9g22001, EL10Ac9g22031, EL10Ac9g22036, EL10Ac9g22052, EL10Ac9g22059, EL10Ac9g22075, EL10Ac9g22078, EL10Ac9g22086, EL10Ac9g22097, EL10Ac9g22099, EL10Ac9g22106, EL10Ac9g22116, EL10Ac9g22117, EL10Ac9g22128,
EL10Ac9g22142, EL10Ac9g22143, EL10Ac9g22168, EL10Ac9g22209, EL10Ac9g22224, EL10Ac9g22253, EL10Ac9g22260, EL10Ac9g22277, EL10Ac9g22359, EL10Ac9g22362, EL10Ac9g22367, EL10Ac9g22418, EL10Ac9g22428, EL10Ac9g22452, EL10Ac9g22453, EL10Ac9g22456, EL10Ac9g22481, EL10Ac9g22485, EL10Ac9g22498, EL10Ac9g22502, EL10Ac9g22505, EL10Ac9g22528, EL10Ac9g22564, EL10Ac9g22622, EL10Ac9g22625,
EL10Ac9g22629, EL10Ac9g22632, EL10Ac9g22634, EL10Ac9g22636, EL10Ac9g22678, EL10Ac9g22684, EL10Ac9g22689, EL10Ac9g22732, EL10Ac9g22733, EL10Ac9g22734, EL10Ac9g22822, EL10Ac9g22861, EL10Ac9g22881, EL10Ac9g22928, EL10Ac9g22949, EL10Ac9g22977, EL10As10g23977, EL10As12g23998, EL10As13g24064, EL10As14g24089, EL10As1g23085, EL10As1g23086, EL10As1g23101, EL10As1g23120, EL10As26g24236,
EL10As2g23241, EL10As2g23252, EL10As3g23329, EL10As3g23335, EL10As3g23338, EL10As4g23379, EL10As4g23455, EL10As4g23461, EL10As5g23469, EL10As5g23484, EL10As5g23501, EL10As5g23511, EL10As5g23530, EL10As5g23541, EL10As5g23562, EL10As5g23563, EL10As5g23565, EL10As5g23580, EL10As5g23588, EL10As5g23599, EL10As6g23659, EL10As6g23667, EL10As6g23696, EL10As6g23704, EL10As7g23743,
EL10As7g23747, EL10As7g23756, EL10As7g23761, EL10As7g23779, EL10As8g23840, EL10As8g23843, EL10As8g23860, EL10As8g23869, EL10As8g23897, EL10As8g23900, EL10As9g23928

RNA biosynthesis > organelle machinery (59):
EL10Ac1g00788, EL10Ac1g01250, EL10Ac1g01346, EL10Ac1g01827, EL10Ac1g02122, EL10Ac2g02539, EL10Ac2g02787, EL10Ac2g03279, EL10Ac2g03956, EL10Ac2g04415, EL10Ac3g05181, EL10Ac3g05257, EL10Ac3g05344, EL10Ac3g05675, EL10Ac3g06311, EL10Ac3g07109, EL10Ac4g07613, EL10Ac4g08840, EL10Ac4g09786, EL10Ac4g10087, EL10Ac5g10625, EL10Ac5g10869, EL10Ac5g10930, EL10Ac5g11161, EL10Ac5g11939,
EL10Ac5g12437, EL10Ac5g12583, EL10Ac6g13616, EL10Ac6g14653, EL10Ac6g14928, EL10Ac6g15017, EL10Ac7g16071, EL10Ac7g16125, EL10Ac7g16126, EL10Ac7g16557, EL10Ac7g16813, EL10Ac7g17089, EL10Ac7g17092, EL10Ac7g17213, EL10Ac7g17877, EL10Ac8g18326, EL10Ac8g18917, EL10Ac8g19633, EL10Ac8g20007, EL10Ac8g20249, EL10Ac8g20482, EL10Ac9g21013, EL10Ac9g21569, EL10Ac9g21661, EL10Ac9g21662,
EL10Ac9g21669, EL10Ac9g21723, EL10Ac9g21731, EL10Ac9g21868, EL10As10g23955, EL10As12g24016, EL10As12g24034, EL10As27g24246, EL10As4g23464
